Target: Plagl2
Organism: Mus musculus (translated from human by orthology)
Identifier: Q925T4

Regulation collected from pathway and interaction resources:
Ep300 (Histone acetyltransferase p300) activates Plagl2 [SIGNOR; PMID 16207715]
Hdac7 (Histone deacetylase 7) inhibits Plagl2 [SIGNOR; PMID 16207715]
Signalling regulators without a cited paper, each activates Plagl2: Aurkc, Kat5 [Wang]
Ar (Androgen receptor) regulates transcription of Plagl2 [HTRIdb; PMID 20610535]